Organism: Gossypium hirsutum
Source: MapMan bin assignment (PLAZA 5.0)

Genes assigned to this bin (20):
Gohir.A01G184900, Gohir.A06G199900, Gohir.A08G033000, Gohir.A08G129600, Gohir.A09G074600, Gohir.A09G074700, Gohir.A11G085900, Gohir.A11G274900, Gohir.A12G044500, Gohir.A12G122000, Gohir.D01G175800, Gohir.D06G207200, Gohir.D08G043700, Gohir.D08G151000, Gohir.D09G074400, Gohir.D09G074501, Gohir.D11G090100, Gohir.D11G285100, Gohir.D12G043500, Gohir.D12G125600

MapMan bin: Protein modification > phosphorylation > CMGC protein kinase superfamily > protein kinase (GSK)
Identifier: 18.4.3.4
Parent bin: Protein modification > phosphorylation > CMGC protein kinase superfamily
